Amino acid metabolism > degradation > methionine > methionine gamma-lyase
Davidia involucrata, MapMan bin assignment (PLAZA 5.0)

Identifier: 4.2.9.1
Parent bin: Amino acid metabolism > degradation > methionine

Genes assigned to this bin (1):
- Dinv12930
